Organism: Parasphingopyxis algicola JCM 31719, genome GCF_013378075.1 (Alphaproteobacteria); 6 of 8 orthologous groups of one pathway present.

- CysN, Sulfate adenylyltransferase large subunit (COG2895; EC 2.7.7.4): HFP57_RS05985 (WP_176868936.1, 637 aa)
- CysC, Adenylylsulfate kinase (COG0529; EC 2.7.1.25): HFP57_RS05985 (WP_176868936.1, 637 aa)
- CysH, Phosphoadenylyl sulfate (PAPS) reductase (COG0175; EC 1.8.4.8): HFP57_RS01670 (WP_246263248.1, 256 aa), HFP57_RS05990 (WP_176868937.1, 311 aa), HFP57_RS13680 (WP_176870306.1, 250 aa)
- CysI, Sulfite reductase beta subunit (hemoprotein) (COG0155; EC 1.8.1.2): HFP57_RS01680 (WP_176868140.1, 544 aa)
- CysE, Serine acetyltransferase (COG1045; EC 2.3.1.30): HFP57_RS06140 (WP_176868964.1, 232 aa)
- CysK, Cysteine synthase (COG0031; EC 2.5.1.47): HFP57_RS02705 (WP_176868361.1, 310 aa), HFP57_RS14125 (WP_218135026.1, 360 aa), HFP57_RS15415 (WP_176870613.1, 338 aa)
Not found in this genome: MET3 (COG2046), CysJ (COG0369)

Pathway or system: Cysteine biosynthesis.
